DCAR_014984 targets
Daucus carota, PlantRegMap

Method: promoter scan with the factor's binding motif, no further support

Genes with the motif in their promoter (703):
DCAR_000165, DCAR_000167, DCAR_000204, DCAR_000394, DCAR_000397, DCAR_000573, DCAR_000605, DCAR_000669, DCAR_000757, DCAR_000777, DCAR_000785, DCAR_000786, DCAR_000808, DCAR_000825, DCAR_000849, DCAR_000855, DCAR_001112, DCAR_001113, DCAR_001130, DCAR_001155, DCAR_001191, DCAR_001204, DCAR_001346, DCAR_001363, DCAR_001405,
DCAR_001495, DCAR_001498, DCAR_001559, DCAR_001584, DCAR_001589, DCAR_001590, DCAR_001632, DCAR_001735, DCAR_001826, DCAR_001856, DCAR_001929, DCAR_001959, DCAR_001976, DCAR_001980, DCAR_002043, DCAR_002102, DCAR_002181, DCAR_002186, DCAR_002303, DCAR_002318, DCAR_002342, DCAR_002406, DCAR_002460, DCAR_002485, DCAR_002541,
DCAR_002556, DCAR_002603, DCAR_002663, DCAR_002689, DCAR_002741, DCAR_002759, DCAR_002827, DCAR_002838, DCAR_002912, DCAR_002946, DCAR_003001, DCAR_003022, DCAR_003078, DCAR_003145, DCAR_003161, DCAR_003241, DCAR_003268, DCAR_003355, DCAR_003486, DCAR_003488, DCAR_003489, DCAR_003496, DCAR_003497, DCAR_003592, DCAR_003652,
DCAR_003660, DCAR_003665, DCAR_003695, DCAR_003764, DCAR_003825, DCAR_003826, DCAR_003852, DCAR_004005, DCAR_004026, DCAR_004034, DCAR_004096, DCAR_004097, DCAR_004098, DCAR_004247, DCAR_004354, DCAR_004379, DCAR_004380, DCAR_004403, DCAR_004415, DCAR_004443, DCAR_004479, DCAR_004531, DCAR_004542, DCAR_004581, DCAR_004585,
DCAR_004646, DCAR_004816, DCAR_005060, DCAR_005065, DCAR_005251, DCAR_005279, DCAR_005360, DCAR_005387, DCAR_005407, DCAR_005463, DCAR_005790, DCAR_005941, DCAR_005961, DCAR_006064, DCAR_006199, DCAR_006201, DCAR_006215, DCAR_006254, DCAR_006321, DCAR_006453, DCAR_006454, DCAR_006667, DCAR_006783, DCAR_006796, DCAR_006810,
DCAR_006895, DCAR_006912, DCAR_006937, DCAR_006954, DCAR_006978, DCAR_007142, DCAR_007175, DCAR_007213, DCAR_007266, DCAR_007269, DCAR_007273, DCAR_007282, DCAR_007283, DCAR_007338, DCAR_007353, DCAR_007378, DCAR_007379, DCAR_007391, DCAR_007398, DCAR_007399, DCAR_007439, DCAR_007499, DCAR_007527, DCAR_007569, DCAR_007577,
DCAR_007685, DCAR_007722, DCAR_007724, DCAR_007800, DCAR_007811, DCAR_007831, DCAR_007880, DCAR_007982, DCAR_008052, DCAR_008123, DCAR_008151, DCAR_008188, DCAR_008189, DCAR_008207, DCAR_008210, DCAR_008213, DCAR_008232, DCAR_008299, DCAR_008341, DCAR_008406, DCAR_008429, DCAR_008503, DCAR_008512, DCAR_008517, DCAR_008520,
DCAR_008573, DCAR_008574, DCAR_008670, DCAR_008725, DCAR_008751, DCAR_008857, DCAR_008884, DCAR_008888, DCAR_008927, DCAR_009113, DCAR_009129, DCAR_009138, DCAR_009168, DCAR_009180, DCAR_009249, DCAR_009258, DCAR_009259, DCAR_009297, DCAR_009305, DCAR_009500, DCAR_009548, DCAR_009597, DCAR_009618, DCAR_009665, DCAR_009671,
DCAR_009922, DCAR_010045, DCAR_010282, DCAR_010329, DCAR_010331, DCAR_010360, DCAR_010408, DCAR_010592, DCAR_010636, DCAR_010673, DCAR_010682, DCAR_010711, DCAR_010716, DCAR_010745, DCAR_010793, DCAR_010865, DCAR_010876, DCAR_010908, DCAR_010943, DCAR_010956, DCAR_010980, DCAR_010986, DCAR_011070, DCAR_011101, DCAR_011109,
DCAR_011136, DCAR_011169, DCAR_011216, DCAR_011254, DCAR_011267, DCAR_011315, DCAR_011335, DCAR_011509, DCAR_011557, DCAR_011580, DCAR_011586, DCAR_011592, DCAR_011593, DCAR_011625, DCAR_011626, DCAR_011716, DCAR_011749, DCAR_011758, DCAR_011761, DCAR_011896, DCAR_011937, DCAR_011943, DCAR_011977, DCAR_012102, DCAR_012176,
DCAR_012216, DCAR_012251, DCAR_012254, DCAR_012316, DCAR_012322, DCAR_012344, DCAR_012372, DCAR_012422, DCAR_012485, DCAR_012593, DCAR_012625, DCAR_012653, DCAR_012675, DCAR_012694, DCAR_012696, DCAR_012725, DCAR_012742, DCAR_012754, DCAR_012825, DCAR_012857, DCAR_012885, DCAR_012887, DCAR_012920, DCAR_012951, DCAR_013036,
DCAR_013050, DCAR_013105, DCAR_013132, DCAR_013161, DCAR_013168, DCAR_013187, DCAR_013188, DCAR_013213, DCAR_013239, DCAR_013247, DCAR_013261, DCAR_013330, DCAR_013411, DCAR_013440, DCAR_013457, DCAR_013473, DCAR_013488, DCAR_013504, DCAR_013544, DCAR_013617, DCAR_013674, DCAR_013678, DCAR_013732, DCAR_013781, DCAR_013831,
DCAR_013835, DCAR_013868, DCAR_013880, DCAR_013914, DCAR_013929, DCAR_013963, DCAR_013978, DCAR_013979, DCAR_014002, DCAR_014013, DCAR_014014, DCAR_014031, DCAR_014085, DCAR_014089, DCAR_014137, DCAR_014164, DCAR_014166, DCAR_014182, DCAR_014183, DCAR_014195, DCAR_014253, DCAR_014316, DCAR_014324, DCAR_014348, DCAR_014530,
DCAR_014560, DCAR_014569, DCAR_014593, DCAR_014616, DCAR_014625, DCAR_014644, DCAR_014646, DCAR_014662, DCAR_014784, DCAR_014798, DCAR_014832, DCAR_014850, DCAR_014996, DCAR_015021, DCAR_015101, DCAR_015115, DCAR_015118, DCAR_015135, DCAR_015136, DCAR_015159, DCAR_015191, DCAR_015231, DCAR_015283, DCAR_015316, DCAR_015360,
DCAR_015421, DCAR_015486, DCAR_015490, DCAR_015494, DCAR_015495, DCAR_015512, DCAR_015597, DCAR_015612, DCAR_015681, DCAR_015688, DCAR_015708, DCAR_015745, DCAR_015752, DCAR_015962, DCAR_015987, DCAR_016157, DCAR_016230, DCAR_016243, DCAR_016321, DCAR_016388, DCAR_016402, DCAR_016419, DCAR_016540, DCAR_016571, DCAR_016688,
DCAR_016728, DCAR_016781, DCAR_016790, DCAR_016840, DCAR_016887, DCAR_016935, DCAR_016976, DCAR_016987, DCAR_016991, DCAR_016994, DCAR_017008, DCAR_017041, DCAR_017047, DCAR_017050, DCAR_017087, DCAR_017104, DCAR_017178, DCAR_017190, DCAR_017201, DCAR_017358, DCAR_017372, DCAR_017533, DCAR_017560, DCAR_017563, DCAR_017581,
DCAR_017645, DCAR_017646, DCAR_017705, DCAR_017786, DCAR_017814, DCAR_017827, DCAR_017893, DCAR_017959, DCAR_017963, DCAR_018231, DCAR_018260, DCAR_018288, DCAR_018325, DCAR_018327, DCAR_018401, DCAR_018422, DCAR_018692, DCAR_018734, DCAR_018758, DCAR_018875, DCAR_018881, DCAR_019025, DCAR_019035, DCAR_019036, DCAR_019056,
DCAR_019070, DCAR_019077, DCAR_019116, DCAR_019208, DCAR_019261, DCAR_019342, DCAR_019361, DCAR_019363, DCAR_019407, DCAR_019449, DCAR_019465, DCAR_019559, DCAR_019576, DCAR_019589, DCAR_019641, DCAR_019685, DCAR_019727, DCAR_019765, DCAR_019790, DCAR_019926, DCAR_019968, DCAR_020075, DCAR_020166, DCAR_020267, DCAR_020270,
DCAR_020298, DCAR_020320, DCAR_020366, DCAR_020398, DCAR_020417, DCAR_020418, DCAR_020431, DCAR_020458, DCAR_020484, DCAR_020596, DCAR_020647, DCAR_020660, DCAR_020708, DCAR_020729, DCAR_020732, DCAR_020835, DCAR_020848, DCAR_020959, DCAR_021062, DCAR_021066, DCAR_021097, DCAR_021107, DCAR_021128, DCAR_021204, DCAR_021239,
DCAR_021253, DCAR_021293, DCAR_021312, DCAR_021327, DCAR_021345, DCAR_021371, DCAR_021386, DCAR_021387, DCAR_021448, DCAR_021482, DCAR_021501, DCAR_021560, DCAR_021675, DCAR_021683, DCAR_021709, DCAR_021771, DCAR_021774, DCAR_021795, DCAR_021843, DCAR_021846, DCAR_021978, DCAR_021983, DCAR_022182, DCAR_022260, DCAR_022270,
DCAR_022333, DCAR_022342, DCAR_022349, DCAR_022365, DCAR_022367, DCAR_022441, DCAR_022442, DCAR_022544, DCAR_022566, DCAR_022570, DCAR_022582, DCAR_022590, DCAR_022663, DCAR_022669, DCAR_022883, DCAR_022928, DCAR_022933, DCAR_022942, DCAR_023007, DCAR_023035, DCAR_023062, DCAR_023149, DCAR_023180, DCAR_023200, DCAR_023209,
DCAR_023327, DCAR_023392, DCAR_023418, DCAR_023473, DCAR_023480, DCAR_023494, DCAR_023495, DCAR_023506, DCAR_023577, DCAR_023615, DCAR_023625, DCAR_023634, DCAR_023659, DCAR_023687, DCAR_023775, DCAR_023834, DCAR_023866, DCAR_023939, DCAR_024003, DCAR_024019, DCAR_024093, DCAR_024099, DCAR_024162, DCAR_024274, DCAR_024444,
DCAR_024485, DCAR_024522, DCAR_024652, DCAR_024719, DCAR_024744, DCAR_024807, DCAR_024814, DCAR_024889, DCAR_024985, DCAR_025042, DCAR_025108, DCAR_025148, DCAR_025221, DCAR_025253, DCAR_025289, DCAR_025341, DCAR_025428, DCAR_025430, DCAR_025509, DCAR_025529, DCAR_025548, DCAR_025583, DCAR_025627, DCAR_025643, DCAR_025732,
DCAR_025739, DCAR_025850, DCAR_025880, DCAR_025939, DCAR_025971, DCAR_025988, DCAR_026013, DCAR_026016, DCAR_026038, DCAR_026111, DCAR_026128, DCAR_026148, DCAR_026156, DCAR_026160, DCAR_026162, DCAR_026208, DCAR_026226, DCAR_026229, DCAR_026256, DCAR_026304, DCAR_026358, DCAR_026439, DCAR_026588, DCAR_026677, DCAR_026758,
DCAR_026795, DCAR_026809, DCAR_026880, DCAR_026994, DCAR_027131, DCAR_027137, DCAR_027152, DCAR_027185, DCAR_027214, DCAR_027376, DCAR_027394, DCAR_027450, DCAR_027487, DCAR_027567, DCAR_027593, DCAR_027642, DCAR_027650, DCAR_027683, DCAR_027702, DCAR_027773, DCAR_027781, DCAR_027813, DCAR_027927, DCAR_027954, DCAR_027973,
DCAR_028133, DCAR_028148, DCAR_028243, DCAR_028280, DCAR_028358, DCAR_028361, DCAR_028364, DCAR_028376, DCAR_028401, DCAR_028403, DCAR_028414, DCAR_028582, DCAR_028590, DCAR_028629, DCAR_028674, DCAR_028688, DCAR_028694, DCAR_028722, DCAR_028927, DCAR_028928, DCAR_029033, DCAR_029047, DCAR_029081, DCAR_029186, DCAR_029232,
DCAR_029410, DCAR_029445, DCAR_029456, DCAR_029606, DCAR_029643, DCAR_029711, DCAR_029744, DCAR_029819, DCAR_029848, DCAR_029983, DCAR_030055, DCAR_030065, DCAR_030171, DCAR_030237, DCAR_030322, DCAR_030365, DCAR_030548, DCAR_030586, DCAR_030599, DCAR_030602, DCAR_030704, DCAR_030732, DCAR_030760, DCAR_030777, DCAR_030789,
DCAR_030952, DCAR_030968, DCAR_031054, DCAR_031065, DCAR_031391, DCAR_031417, DCAR_031431, DCAR_031527, DCAR_031566, DCAR_031590, DCAR_031848, DCAR_031869, DCAR_031926, DCAR_031992, DCAR_032006, DCAR_032123, DCAR_032190, DCAR_032212, DCAR_032232, DCAR_032444, DCAR_032453, DCAR_032527, DCAR_032528, DCAR_032529, DCAR_032547,
DCAR_032548, DCAR_032549, DCAR_032551
